# Protein biosynthesis > ribosome biogenesis > large ribosomal subunit (LSU) > LSU processome > pre-60S ribosomal subunit nuclear export > export factor (NMD3)

Organism: Trifolium pratense
Source: MapMan bin assignment (PLAZA 5.0)

Genes assigned to this bin (3):
- TPR.G12626
- TPR.G30935
- TPR.G26692

Identifier: 17.1.2.2.2.5
Parent bin: Protein biosynthesis > ribosome biogenesis > large ribosomal subunit (LSU) > LSU processome > pre-60S ribosomal subunit nuclear export
